Organism: Zea mays

Receptors in cell-cell communication lists:
1. C0HFS2: listed by PlantPhoneDB; from orthologs
2. C4JC14: listed by PlantPhoneDB; from orthologs

Ligand: LOC100285371